Pathway: Fluorobenzoate degradation - Sulfurimicrobium lacus skT11
KEGG pathway slac00364
Organism: Sulfurimicrobium lacus skT11 (Prokaryotes > Bacteria > Betaproteobacteria > Sulfurimicrobium)
Genes are placed on KEGG's reference pathway by orthology. The organism may not use every step.
Only part of this genome's gene assignments is listed here.
Class: Metabolism > Xenobiotics biodegradation and metabolism

[Reactions]
- 5-Fluoromuconolactone => 2-Maleylacetate. 5-Fluoromuconolactone + H2O <=> 2-Maleylacetate + Hydrofluoric acid (R08120, EC 3.1.1.45). Catalysed by carboxymethylenebutenolidase: SKTS_16670.
- 4-Fluoromuconolactone => 2-Maleylacetate. 4-Fluoromuconolactone + H2O <=> 2-Maleylacetate + Hydrofluoric acid (R08121, EC 3.1.1.45). Catalysed by carboxymethylenebutenolidase: SKTS_16670.
